A KEGG organism pathway
Organism: Mycolicibacterium sp. HK-90 (Prokaryotes > Bacteria > Actinomycetota > Mycolicibacterium)
Derived from the reference map by orthology, which does not show that the pathway is active here.

Genes:
QU592_22125: MraY family glycosyltransferase [K02851; EC 2.7.8.33, 2.7.8.35]

This pathway is Exopolysaccharide biosynthesis - Mycolicibacterium sp. HK-90.
KEGG pathway myh00543
Class: Metabolism > Glycan biosynthesis and metabolism

Extracellular polysaccharides or exopolysaccharides (EPS) are diverse macromolecules synthesized by microorganisms and secreted into the surrounding environment. Major parts of biofilms for bacterial communities are formed by exopolysaccharides, such as colonic acid, alginate, Psl polysaccharide, poly-N-acetyl-glucosamine and vibrio polysaccharide. Other examples of EPSs include amylovoran and stewartan in plant-pathogenic bacteria, as well as industrially used xanthan.
